Organism: Moraxella lacunata. Proteins placed by automatic annotation (unreviewed entries).

Sub-pathway: sulfite from sulfate
Step 1 of 3: sulfate adenylyltransferase (EC 2.7.7.4). Genes: sat (NCTC7911_01481, A0A378QGR9)
  sulfate + ATP + H(+) = adenosine 5'-phosphosulfate + diphosphate [RHEA:18133]

Pathway: hydrogen sulfide biosynthesis (sulfur metabolism) in Moraxella lacunata.
